Phytohormone action > signalling peptides > NCRP (non-cysteine-rich-peptide) category > DVL/ROT-peptide activity
Brachypodium distachyon, MapMan bin assignment (PLAZA 5.0)

Identifier: 11.10.1.6
Parent bin: Phytohormone action > signalling peptides > NCRP (non-cysteine-rich-peptide) category
Child terms with annotated genes: Phytohormone action > signalling peptides > NCRP (non-cysteine-rich-peptide) category > DVL/ROT-peptide activity > DVL/RTFL-precursor polypeptide (16)

Phytohormone action > signalling peptides > NCRP (non-cysteine-rich-peptide) category > DVL/ROT-peptide activity > DVL/RTFL-precursor polypeptide (16):
- Bradi2g14011
- Bradi2g23373
- Bradi2g26214
- Bradi2g47269
- Bradi2g47271
- Bradi2g47273
- Bradi2g54750
- Bradi3g22032
- Bradi4g03864
- Bradi4g09136
- Bradi4g27736
- LOC100832493 (uncharacterized LOC100832493)
- LOC100839297 (uncharacterized LOC100839297)
- LOC100840918 (uncharacterized LOC100840918)
- LOC100841681 (uncharacterized LOC100841681)
- LOC112270542 (uncharacterized LOC112270542)
